Pyruvate fermentation to lactate in Cucumis sativus

Class: Fermentation. Proteins placed by automatic annotation (unreviewed entries).

Sub-pathway: (S)-lactate from pyruvate
Step 1 of 1: L-lactate dehydrogenase (EC 1.1.1.27). Genes: Csa_5G161920 (A0A0A0KKU9)
  (S)-lactate + NAD(+) = pyruvate + NADH + H(+) [RHEA:23444]

Not placed at a step:
Other members. Genes: Csa_5G161930 (A0A0A0KMW7)
